Vesicle trafficking > post-Golgi trafficking > target membrane fusion > membrane fusion complexes > Qb-type SNARE components > Sec20-group component
Musa acuminata, MapMan bin assignment (PLAZA 5.0)

Identifier: 22.3.5.1.2.5
Parent bin: Vesicle trafficking > post-Golgi trafficking > target membrane fusion > membrane fusion complexes > Qb-type SNARE components

Genes assigned to this bin (1):
- Ma01_g04790
